Coenzyme A biosynthesis in Methanosarcina vacuolata Z-761

Class: Cofactor biosynthesis. Proteins placed by automatic annotation (unreviewed entries).

Sub-pathway: CoA from (R)-pantothenate
Step 3 of 5: phosphopantothenoylcysteine decarboxylase (EC 4.1.1.36); phosphopantothenate--cysteine ligase (CTP) (EC 6.3.2.5). Genes: coaBC (MSVAZ_1600, A0A0E3Q532)
  N-[(R)-4-phosphopantothenoyl]-L-cysteine + H(+) = (R)-4'-phosphopantetheine + CO2 [RHEA:16793]
  (R)-4'-phosphopantothenate + L-cysteine + CTP = N-[(R)-4-phosphopantothenoyl]-L-cysteine + CMP + diphosphate + H(+) [RHEA:19397]
Step 4 of 5: pantetheine-phosphate adenylyltransferase (EC 2.7.7.3). Genes: coaD (MSVAZ_1618, A0A0E3Q5D4)
  (R)-4'-phosphopantetheine + ATP + H(+) = 3'-dephospho-CoA + diphosphate [RHEA:19801]

Not placed at a step:
Member: aspartate 1-decarboxylase (EC 4.1.1.11); tyrosine decarboxylase (EC 4.1.1.25). Genes: mfnA (MSVAZ_3508, A0A0E3Q7W1)
  L-aspartate + H(+) = beta-alanine + CO2 [RHEA:19497]
  L-tyrosine + H(+) = tyramine + CO2 [RHEA:14345]
Member: 4-phosphopantoate--beta-alanine ligase (EC 6.3.2.36). Genes: MSVAZ_1598 (A0A0E3Q5W9)
  (R)-4-phosphopantoate + beta-alanine + ATP = (R)-4'-phosphopantothenate + AMP + diphosphate + H(+) [RHEA:27930]
Member: pantoate kinase (EC 2.7.1.169). Genes: MSVAZ_1599 (A0A0E3Q5B9)
  (R)-pantoate + ATP = (R)-4-phosphopantoate + ADP + H(+) [RHEA:28246]
Member: GTP-dependent dephospho-CoA kinase (EC 2.7.1.237). Genes: MSVAZ_0652 (A0A0E3LGQ3)
  3'-dephospho-CoA + GTP = GDP + CoA + H(+) [RHEA:61156]
